A KEGG organism pathway
Organism: Fermentimonas caenicola (Prokaryotes > Bacteria > Bacteroidota > Fermentimonas)
Projected from a reference pathway through KEGG orthologs, so not all of it need apply to this organism.
Only part of this genome's gene assignments is listed here.

Reactions:
  O-Acetyl-L-serine + Hydrogen sulfide => L-Cysteine. O-Acetyl-L-serine + Hydrogen sulfide <=> L-Cysteine + Acetate (R00897, EC 2.5.1.47). Catalysed by cysteine synthase: cysK1 (ING2E5B_0928), cysK3 (ING2E5B_1823).
  3'-Phosphoadenylyl sulfate => Adenylyl sulfate. 3'-Phosphoadenylyl sulfate + H2O <=> Adenylyl sulfate + Orthophosphate (R00508, EC 3.1.3.7). Catalysed by bifunctional oligoribonuclease and PAP phosphatase NrnA: ING2E5B_2448.
  L-Homoserine => O-Succinyl-L-homoserine. Succinyl-CoA + L-Homoserine <=> CoA + O-Succinyl-L-homoserine (R01777, EC 2.3.1.46). Catalysed by homoserine O-succinyltransferase/O-acetyltransferase: metA (ING2E5B_1243).

Name of this pathway: Sulfur metabolism - Fermentimonas caenicola
KEGG pathway pbt00920
Class: Metabolism > Energy metabolism

Modules complete in this genome:
  Cysteine biosynthesis, serine => cysteine (M00021)
